Organism: Rattus norvegicus (translated from human by orthology)
Evidence: text mining, prediction, high-throughput screens or automatic expansion of pathway diagrams; not curated as such by hand

Text-mined or predicted regulation:
- Transcription factors without a cited paper, each regulates transcription of [this gene product]: A0A8I5ZMQ8, Esr1, Ets1, Fos, Foxa1, Gata2 [PAZAR, DoRothEA confidence D]

Target: Lax1
Identifier: Q5FVQ5
Protein name: Lymphocyte transmembrane adapter 1